MapMan bin: External stimuli response > pathogen > effector-triggered immunity (ETI) network > co-regulatory protein (RAR1)
Species: Chenopodium quinoa
Database: MapMan bin assignment (PLAZA 5.0)
Identifier: 26.9.2.5
Parent bin: External stimuli response > pathogen > effector-triggered immunity (ETI) network

Genes assigned to this bin (2):
- AUR62035033
- AUR62016086
